Organism: Musa acuminata
Source: MapMan bin assignment (PLAZA 5.0)

Genes assigned to this bin (1):
- Ma04_g30940

MapMan bin: External stimuli response > carbon dioxide > sensing and signalling > signal transducer kinase (CBC)
Identifier: 26.2.1.4
Parent bin: External stimuli response > carbon dioxide > sensing and signalling
